MapMan bin: Lipid metabolism > sphingolipid biosynthesis
Species: Oryza sativa ssp. indica
Database: MapMan bin assignment (PLAZA 5.0)
Identifier: 5.4
Parent bin: Lipid metabolism
Child terms with annotated genes: Lipid metabolism > sphingolipid biosynthesis > serine C-palmitoyltransferase complex (8); Lipid metabolism > sphingolipid biosynthesis > delta-8 sphingolipid desaturase (SLD) (1); Lipid metabolism > sphingolipid biosynthesis > sphingolipid fatty acid 2-hydroxylase (FAH) (2); Lipid metabolism > sphingolipid biosynthesis > ceramide glucosyltransferase (GCS) (1); Lipid metabolism > sphingolipid biosynthesis > ceramide kinase (1); Lipid metabolism > sphingolipid biosynthesis > glycosylinositol phosphorylceramide (GIPC) biosynthesis (8); Lipid metabolism > sphingolipid biosynthesis > serine C-palmitoyltransferase regulator (ORM) (3); Lipid metabolism > sphingolipid biosynthesis > ketosphinganine reductase (TSC10) (1); Lipid metabolism > sphingolipid biosynthesis > sphingobase hydroxylase (SBH) (4); Lipid metabolism > sphingolipid biosynthesis > delta-4 sphingolipid desaturase (DSD) (1); Lipid metabolism > sphingolipid biosynthesis > ceramide synthase (LOH) (4); Lipid metabolism > sphingolipid biosynthesis > sphingosine transfer protein (3); Lipid metabolism > sphingolipid biosynthesis > sphingoid long-chain base kinase (3); Lipid metabolism > sphingolipid biosynthesis > sphingoid long-chain base phosphate phosphatase (1)

Lipid metabolism > sphingolipid biosynthesis > serine C-palmitoyltransferase complex (8):
OsR498G0102632000.01 OsR498G1018317800.01 OsR498G0305591600.01 OsR498G0102632600.01 OsR498G0714188400.01 OsR498G0102631800.01 OsR498G0204976100.01 OsR498G1120222300.01

Lipid metabolism > sphingolipid biosynthesis > delta-8 sphingolipid desaturase (SLD) (1):
- OsR498G0917193100.01

Lipid metabolism > sphingolipid biosynthesis > sphingolipid fatty acid 2-hydroxylase (FAH) (2):
OsR498G0307152900.01, OsR498G1222149900.01

Lipid metabolism > sphingolipid biosynthesis > ceramide glucosyltransferase (GCS) (1):
- OsR498G0102539200.01

Lipid metabolism > sphingolipid biosynthesis > ceramide kinase (1):
OsR498G0204447800.01

Lipid metabolism > sphingolipid biosynthesis > glycosylinositol phosphorylceramide (GIPC) biosynthesis (8):
- OsR498G0102338900.01
- OsR498G0204347900.01
- OsR498G0306814500.01
- OsR498G0408901100.01
- OsR498G0510322300.01
- OsR498G0510966400.01
- OsR498G0511264900.01
- OsR498G0613272700.01

Lipid metabolism > sphingolipid biosynthesis > serine C-palmitoyltransferase regulator (ORM) (3):
- OsR498G0204505700.01
- OsR498G0409092500.01
- OsR498G0714200800.01

Lipid metabolism > sphingolipid biosynthesis > ketosphinganine reductase (TSC10) (1):
- OsR498G0204605500.01

Lipid metabolism > sphingolipid biosynthesis > sphingobase hydroxylase (SBH) (4):
- OsR498G0101691100.01
- OsR498G0204765900.01
- OsR498G0611920000.01
- OsR498G0714796200.01

Lipid metabolism > sphingolipid biosynthesis > delta-4 sphingolipid desaturase (DSD) (1):
OsR498G0204396700.01

Lipid metabolism > sphingolipid biosynthesis > ceramide synthase (LOH) (4):
- OsR498G0204693700.01
- OsR498G0917291500.01
- OsR498G0204185600.01
- OsR498G0305627400.01

Lipid metabolism > sphingolipid biosynthesis > sphingosine transfer protein (3):
- OsR498G0306911600.01
- OsR498G0307168400.01
- OsR498G0816597800.01

Lipid metabolism > sphingolipid biosynthesis > sphingoid long-chain base kinase (3):
- OsR498G0815204100.01
- OsR498G1019043100.01
- OsR498G0409002300.01

Lipid metabolism > sphingolipid biosynthesis > sphingoid long-chain base phosphate phosphatase (1):
OsR498G0307234400.01
